A KEGG organism pathway
Organism: Branchiostoma belcheri (Belcher's lancelet) (Eukaryotes > Animals > other Chordates > Cephalochordates)
Projected from a reference pathway through KEGG orthologs, so not all of it need apply to this organism.

Interactions and regulation (reference wiring, genes placed by orthology)
* 109461870 [CALM] group (109461870 [CALM], 109463651 [CALM], 109463652 [CALM], 109463874 [CALM], 109463877 [CALM], 109463901 [CALM], 109463902 [CALM], 109463904 [CALM], 109463926 [CALM], 109463929 [CALM], 109463930 [CALM], 109463994 [CALM], 109464111 [CALM], 109464128 [CALM], 109464129 [CALM], 109464556 [CALM], 109464643 [CALM], 109464645 [CALM], 109464646 [CALM], 109464788 [CALM], 109465770 [CALM], 109467923 [CALM], 109468748 [CALM], 109470642 [CALM], 109470643 [CALM], 109470666 [CALM], 109471216 [CALM], 109471966 [CALM], 109472708 [CALM], 109473745 [CALM], 109474941 [CALM], 109475229 [CALM], 109477300 [CALM], 109477417 [CALM], 109477874 [CALM], 109477890 [CALM], 109477891 [CALM], 109477892 [CALM], 109478993 [CALM], 109478997 [CALM], 109479000 [CALM], 109479890 [CALM], 109481383 [CALM], 109482060 [CALM], 109485682 [CALM], 109485766 [CALM], 109487074 [CALM], 109487740 [CALM]) binds 109478908 [MYO3].
* 109478908 [MYO3] binds 109478324 [ACTB_G1] group (109478324 [ACTB_G1], 109480053 [ACTB_G1], 109483419 [ACTB_G1], 109487947 [ACTB_G1]).
* 109467508 [GNAQ]/109481574 [GNG13] activates 109487913 [PLCB]/109487915 [PLCB].
* 109487913 [PLCB]/109487915 [PLCB] activates Diacylglycerol and D-myo-Inositol 1,4,5-trisphosphate.
* Diacylglycerol activates 109483429 [PRKCA].
* 109483429 [PRKCA] activates 109487654 [TRPC4] by phosphorylation.
* D-myo-Inositol 1,4,5-trisphosphate activates 109477077 [ITPR1].
* Arachidonate activates 109487654 [TRPC4].
* Calcium cation activates 109483429 [PRKCA].
* Calcium cation binds 109461870 [CALM] group.
* Calcium cation acts indirectly on 109487654 [TRPC4].

Genes
* 109467794: beta-adrenergic receptor kinase 2-like isoform X1 [K00910; EC 2.7.11.15]
* 109461870: calmodulin-like [K02183]
* 109463651: calmodulin-like [K02183]
* 109463652: calmodulin-4-like [K02183]
* 109463874: calmodulin-beta-like [K02183]
* 109463877: calmodulin-like protein 3 [K02183]
* 109463901: calmodulin-like [K02183]
* 109463902: calmodulin-like [K02183]
* 109463904: calmodulin-like [K02183]
* 109463926: calmodulin-4-like [K02183]
* 109463929: squidulin-like [K02183]
* 109463930: calmodulin-like [K02183]
* 109463994: calmodulin-like protein 3 [K02183]
* 109464111: calmodulin-A-like [K02183]
* 109464128: calmodulin-A-like [K02183]
* 109464129: calmodulin-A-like isoform X1 [K02183]
* 109464556: neo-calmodulin-like [K02183]
* 109464643: calmodulin-A-like [K02183]
* 109464645: calmodulin-alpha-like [K02183]
* 109464646: calmodulin-alpha-like isoform X1 [K02183]
* 109464788: calmodulin-like protein 9 [K02183]
* 109465770: calmodulin-A-like [K02183]
* 109467923: calmodulin-A-like isoform X1 [K02183]
* 109468748: calmodulin-like protein 4 [K02183]
* 109470642: calmodulin-alpha-like [K02183]
* 109470643: calmodulin-alpha-like isoform X1 [K02183]
* 109470666: calmodulin-alpha-like [K02183]
* 109471216: calmodulin-4-like [K02183]
* 109471966: calmodulin-alpha-like [K02183]
* 109472708: polcalcin Jun o 2-like [K02183]
* 109473745: calmodulin-like protein 7 isoform X1 [K02183]
* 109474941: calmodulin isoform X1 [K02183]
* 109475229: calmodulin-2-like [K02183]
* 109477300: calmodulin-alpha-like isoform X1 [K02183]
* 109477417: calmodulin-A-like [K02183]
* 109477874: calmodulin-like [K02183]
* 109477890: calmodulin-like protein 3 [K02183]
* 109477891: calmodulin-like protein 3 [K02183]
* 109477892: calmodulin-like [K02183]
* 109478993: calcium vector protein isoform X1 [K02183]
* 109478997: calmodulin-A-like [K02183]
* 109479000: calmodulin-A-like isoform X1 [K02183]
* 109479890: calmodulin-A-like isoform X1 [K02183]
* 109481383: calmodulin-A-like isoform X1 [K02183]
* 109482060: calmodulin-like [K02183]
* 109485682: calmodulin-beta-like [K02183]
* 109485766: uncharacterized protein LOC109485766 [K02183]
* 109487074: neo-calmodulin-like [K02183]
* 109487740: calmodulin-beta-like [K02183]
* 109483429: protein kinase C alpha type-like isoform X1 [K02677; EC 2.7.11.13]
* 109466742: calcium\/calmodulin-dependent protein kinase type II subunit delta-like isoform X1 [K04515; EC 2.7.11.17]
* 109481574: guanine nucleotide-binding protein G(I)/G(S)/G(O) subunit gamma-13 [K04547]
* 109467508: guanine nucleotide-binding protein G(q) subunit alpha [K04634]
* 109477077: inositol 1,4,5-triphosphate receptor type 1 [K04958]
* 109487654: transient-receptor-potential-like protein [K04967]
* 109478324: actin, muscle-like [K05692]
* 109480053: actin-2-like [K05692]
* 109483419: actin, cytoplasmic [K05692]
* 109487947: actin-2-like [K05692]
* 109487913: 1-phosphatidylinositol 4,5-bisphosphate phosphodiesterase beta-1-like [K05858; EC 3.1.4.11]
* 109487915: 1-phosphatidylinositol 4,5-bisphosphate phosphodiesterase beta-4-like [K05858; EC 3.1.4.11]
* 109478908: myosin-IIIb-like [K08834; EC 2.7.11.1]
* 109481541: sn1-specific diacylglycerol lipase [K13806; EC 3.1.1.116]
* 109467770: serine/threonine-protein phosphatase with EF-hands [K13807; EC 3.1.3.16]

Name of this pathway: Phototransduction - fly - Branchiostoma belcheri (Belcher's lancelet)
KEGG pathway bbel04745
Class: Organismal Systems > Sensory system
